# Selenocompound metabolism - Citrobacter telavivensis
KEGG pathway ctel00450
Organism: Citrobacter telavivensis (Prokaryotes > Bacteria > Enterobacteria > Citrobacter)
The steps and any description are KEGG's general ones. This genome's genes are matched to them by orthology.
Class: Metabolism > Metabolism of other amino acids

[Reactions]
- L-Selenocysteine => L-Alanine + Hydrogen selenide. L-Selenocysteine + Reduced acceptor <=> Hydrogen selenide + L-Alanine + Acceptor (R03599, EC 4.4.1.16). Catalysed by cysteine desulfurase / selenocysteine lyase: sufS (GBC03_18435).
- Hydrogen selenide => Selenophosphoric acid. ATP + Hydrogen selenide + H2O <=> AMP + Selenophosphoric acid + Orthophosphate (R03595, EC 2.7.9.3). Catalysed by selenide, water dikinase: selD (GBC03_18860).
- L-Seryl-tRNA(Sec) + Selenophosphoric acid => L-Selenocysteinyl-tRNA(Sec). L-Seryl-tRNA(Sec) + Selenophosphoric acid <=> L-Selenocysteinyl-tRNA(Sec) + Orthophosphate (R08219, EC 2.9.1.1). Catalysed by L-seryl-tRNA(Ser) seleniumtransferase: GBC03_03605, GBC03_07670.
- Selenate => Adenylyl selenate. ATP + Selenate <=> Diphosphate + Adenylyl selenate (R04929, EC 2.7.7.4). Catalysed by sulfate adenylyltransferase subunit 1: cysN (GBC03_09775); sulfate adenylyltransferase subunit 2: cysD (GBC03_09770).
- L-Selenocysteine => L-Selenocystathionine. O-Phosphorylhomoserine + L-Selenocysteine <=> L-Selenocystathionine + Orthophosphate (R04944, EC 2.5.1.48). Catalysed by cystathionine gamma-synthase: metB (GBC03_05865).
- L-Selenocystathionine => Selenohomocysteine. L-Selenocystathionine + H2O <=> Selenohomocysteine + Ammonia + Pyruvate (R04941, EC 4.4.1.13). Catalysed by cysteine-S-conjugate beta-lyase: metC (GBC03_08300), metC (GBC03_26955); cysteine-S-conjugate beta-lyase: GBC03_16055, GBC03_18015.
- Selenohomocysteine => L-Selenomethionine. Selenohomocysteine + 5-Methyltetrahydropteroyltri-L-glutamate <=> L-Selenomethionine + Tetrahydropteroyltri-L-glutamate (R09365, EC 2.1.1.13, 2.1.1.14). Catalysed by 5-methyltetrahydrofolate--homocysteine methyltransferase: metH (GBC03_06315); 5-methyltetrahydropteroyltriglutamate--homocysteine methyltransferase: metE (GBC03_04980).
- L-Selenomethionine => Selenomethionyl-tRNA(Met). ATP + L-Selenomethionine + tRNA(Met) <=> AMP + Diphosphate + Selenomethionyl-tRNA(Met) (R04773, EC 6.1.1.10). Catalysed by methionyl-tRNA synthetase: metG (GBC03_13760).
- L-Selenocysteine => L-Selenocystathionine. O-Succinyl-L-homoserine + L-Selenocysteine <=> L-Selenocystathionine + Succinate (R04946, EC 2.5.1.48). Catalysed by cystathionine gamma-synthase: metB.
- Selenate => Selenite. Selenite + H2O + Ferricytochrome c <=> Selenate + Ferrocytochrome c (R07229, EC 1.97.1.9). Catalysed by Tat-targeted selenate reductase subunit YnfF: GBC03_17830; putative selenate reductase: ygfK (GBC03_08860).
- Selenite => Hydrogen selenide. Hydrogen selenide + 3 NADP+ + 3 H2O <=> Selenite + 3 NADPH + 5 H+ (R03596, EC 1.8.1.9). Catalysed by thioredoxin reductase (NADPH): trxB (GBC03_21080).
- Methylselenic acid => Methaneselenol. 2 NADPH + 2 H+ + Methylselenic acid <=> 2 NADP+ + 2 H2O + Methaneselenol (R09372, EC 1.8.1.9). Catalysed by thioredoxin reductase (NADPH): trxB.
